Organism: Camptotheca acuminata
Source: CacuminataCyc enzyme list, placed on PMN pathways by enzyme name (computationally predicted pathway/genome database)

Reactions in order:
1. L-glutamate + H+ => 4-aminobutanoate + CO2 (EC 4.1.1.15)
   enzyme: glutamate decarboxylase A, encoded by CACGENE18965, CACGENE18966, CACGENE02423, CACGENE23529, CACGENE04024

Genes (5): CACGENE18965, CACGENE18966, CACGENE02423, CACGENE23529, CACGENE04024

Pathway name: L-glutamate degradation IX (via 4-aminobutanoate)

Identifier: PWY0-1305
Synonyms: glutamate dependent acid resistance; L-glutamate degradation IX (via 4-aminobutyrate)
Pathway class: Acid Resistance; L-glutamate Degradation
Evidence in the reference record: experimental
